CDP-diacylglycerol biosynthesis in Fusarium odoratissimum

Class: Phospholipid metabolism. Proteins placed by automatic annotation (unreviewed entries).

Sub-pathway: CDP-diacylglycerol from sn-glycerol 3-phosphate
Step 3 of 3: phosphatidate cytidylyltransferase (EC 2.7.7.41). Genes: FOC4_g10008190 (N1RK25)
  a 1,2-diacyl-sn-glycero-3-phosphate + CTP + H(+) = a CDP-1,2-diacyl-sn-glycerol + diphosphate [RHEA:16229]

Not placed at a step:
Other members. Genes: FOC4_g10008373 (N1RTF2)
